Pathway: Polyketide sugar unit biosynthesis - Proteiniphilum saccharofermentans
KEGG pathway psac00523
Organism: Proteiniphilum saccharofermentans (Prokaryotes > Bacteria > Bacteroidota > Proteiniphilum)
Derived from the reference map by orthology, which does not show that the pathway is active here.
Class: Metabolism > Metabolism of terpenoids and polyketides

dTDP-L-Rha biosynthesis, Glc-1P => dTDP-L-Rha (module M00793, complete in this genome):
1. D-Glucose 1-phosphate => dTDP-glucose. dTTP + D-Glucose 1-phosphate <=> Diphosphate + dTDP-glucose (R02328, EC 2.7.7.24). Catalysed by glucose-1-phosphate thymidylyltransferase: rmlA1 (PSM36_2657).
2. dTDP-glucose => dTDP-4-oxo-6-deoxy-D-glucose. dTDP-glucose <=> dTDP-4-oxo-6-deoxy-D-glucose + H2O (R06513, EC 4.2.1.46). Catalysed by dTDP-glucose 4,6-dehydratase: rfbB (PSM36_2655).
3. dTDP-4-oxo-6-deoxy-D-glucose <=> dTDP-4-dehydro-beta-L-rhamnose (R06514, EC 5.1.3.13). Catalysed by dTDP-4-dehydrorhamnose 3,5-epimerase: PSM36_2656.
4. dTDP-4-dehydro-beta-L-rhamnose => dTDP-L-rhamnose. dTDP-L-rhamnose + NADP+ <=> dTDP-4-dehydro-beta-L-rhamnose + NADPH + H+ (R02777, EC 1.1.1.133). Catalysed by dTDP-4-dehydrorhamnose reductase: PSM36_1478.

Modules complete in this genome:
  dTDP-L-Rha biosynthesis, Glc-1P => dTDP-L-Rha (M00793)
